Valine, leucine, and isoleucine metabolism in Bacillus cohnii NBRC 15565
Subsystem of EMBL GEMs Bacillus cohnii NBRC 15565, a genome-scale metabolic model of Bacillus cohnii NBRC 15565. It holds 19 reactions and 15 genes.
The model file names no subsystems; reactions are grouped by the subsystem or pathway that their identifiers have in BiGG, VMH, KEGG or MetaCyc, so a group may be only a fragment of its pathway.

1. 3-hydroxyisobutyryl-CoA hydrolase (3HBCOAHL), EC 3.1.2.4
   H2O + (S)-3-Hydroxyisobutyryl-CoA => CoA + H+ + 3-Hydroxy-2-methylpropanoate  (cytosol)

2. Acetolactate synthase (ACLS), EC 2.2.1.6
   H+ + 2 Pyruvate => (S)-2-Acetolactate + CO2  (cytosol)
   Genes: WP_066414976.1 and WP_066414978.1

3. Ketol-acid reductoisomerase (2,3-dihydroxy-3-methylbutanoate) (KARA1), EC 1.1.1.86
   (R)-2,3-Dihydroxy-3-methylbutanoate + NADP+ <=> (S)-2-Acetolactate + H+ + NADPH  (cytosol)
   Genes: WP_066414975.1

4. Acyl CoA dehydrogenase  isobutyryl CoA (ACOADH2), EC 1.3.99.2
   O2 + 2 Isobutyryl-CoA => 2 H2O + 2 2-Methylprop-2-enoyl-CoA  (cytosol)
   Genes: WP_066418702.1 or WP_066420319.1 or WP_066420637.1

5. Dihydroxy-acid dehydratase (2,3-dihydroxy-3-methylbutanoate) (DHAD1), EC 4.2.1.9
   (R)-2,3-Dihydroxy-3-methylbutanoate => 3-Methyl-2-oxobutanoate + H2O  (cytosol)
   Genes: WP_066414981.1

6. 2-isopropylmalate synthase (IPPS), EC 2.3.3.13
   3-Methyl-2-oxobutanoate + Acetyl-CoA + H2O => 3-Carboxy-3-hydroxy-4-methylpentanoate + CoA + H+  (cytosol)
   Genes: WP_066414973.1

7. 2-isopropylmalate hydratase (IPPMIb), EC 4.2.1.33
   2-Isopropylmaleate + H2O <=> 3-Carboxy-3-hydroxy-4-methylpentanoate  (cytosol)
   Genes: WP_066414967.1 and WP_066414969.1

8. Valine dehydrogenase (VALDHr), EC 1.4.1.23, 1.4.1.9
   H2O + NAD+ + L-Valine <=> 3-Methyl-2-oxobutanoate + H+ + NADH + Ammonium  (cytosol)
   Genes: WP_066412985.1

9. Valine transaminase (VALTA), EC 2.6.1.6
   2-Oxoglutarate + L-Valine <=> 3-Methyl-2-oxobutanoate + L-Glutamate  (cytosol)
   Genes: WP_066414984.1

10. Isoleucine transaminase (ILETA), EC 2.6.1.42
   2-Oxoglutarate + L-Isoleucine <=> (S)-3-Methyl-2-oxopentanoate + L-Glutamate  (cytosol)
   Genes: WP_066414984.1

11. Leucine transaminase (LEUTA), EC 2.6.1.67
   2-Oxoglutarate + L-Leucine <=> 4-Methyl-2-oxopentanoate + L-Glutamate  (cytosol)
   Genes: WP_066414984.1

12. L leucine dehydrogenase (LLEUDr), EC 1.4.1.9
   H2O + L-Leucine + NAD+ <=> 4-Methyl-2-oxopentanoate + H+ + NADH + Ammonium  (cytosol)
   Genes: WP_066412985.1

13. 3-isopropylmalate dehydrogenase (IPMD), EC 1.1.1.85
   3-Carboxy-2-hydroxy-4-methylpentanoate + NAD+ => 3-Carboxy-4-methyl-2-oxopentanoate + H+ + NADH  (cytosol)
   Genes: WP_066414971.1

14. 2-Oxo-4-methyl-3-carboxypentanoate decarboxylation (OMCDC), EC 1.1.1.85
   3-Carboxy-4-methyl-2-oxopentanoate + H+ => 4-Methyl-2-oxopentanoate + CO2  (cytosol)
   Genes: none (spontaneous)

15. 3-isopropylmalate dehydratase (IPPMIa), EC 4.2.1.33
   3-Carboxy-2-hydroxy-4-methylpentanoate <=> 2-Isopropylmaleate + H2O  (cytosol)
   Genes: WP_066414967.1 and WP_066414969.1

16. L-threonine deaminase (THRD_L), EC 4.3.1.19
   L-Threonine => 2-Oxobutanoate + Ammonium  (cytosol)
   Genes: WP_066410756.1 or WP_066414964.1

17. 2-aceto-2-hydroxybutanoate synthase (ACHBS), EC 2.2.1.6
   2-Oxobutanoate + H+ + Pyruvate => (S)-2-Aceto-2-hydroxybutanoate + CO2  (cytosol)
   Genes: WP_066414976.1 and WP_066414978.1

18. Ketol-acid reductoisomerase (2-Acetolactate) (KARA2), EC 1.1.1.86
   (S)-2-Aceto-2-hydroxybutanoate + H+ + NADPH <=> (R)-2,3-Dihydroxy-3-methylpentanoate + NADP+  (cytosol)
   Genes: WP_066414975.1

19. Dihydroxy-acid dehydratase (2,3-dihydroxy-3-methylpentanoate) (DHAD2), EC 4.2.1.9
   (R)-2,3-Dihydroxy-3-methylpentanoate => (S)-3-Methyl-2-oxopentanoate + H2O  (cytosol)
   Genes: WP_066414981.1